Organism: Scandinavium goeteborgense CCUG 66741, genome GCF_003935895.2 (Gammaproteobacteria); 11 of 11 orthologous groups of one pathway present.

- PrsA, Phosphoribosylpyrophosphate synthetase (COG0462; EC 2.7.6.1): A8O29_RS09840 (WP_110508800.1, 315 aa)
- HisG, ATP phosphoribosyltransferase (COG0040; EC 2.4.2.17): A8O29_RS08215 (WP_125351992.1, 299 aa)
- HisI2, Phosphoribosyl-ATP pyrophosphohydrolase (COG0140; EC 3.6.1.31): A8O29_RS08180 (WP_110509557.1, 199 aa)
- HisI1, Phosphoribosyl-AMP cyclohydrolase (COG0139; EC 3.5.4.19): A8O29_RS08180 (WP_110509557.1, 199 aa)
- HisA, Phosphoribosylformimino-5-aminoimidazole carboxamide ribonucleotide (ProFAR) isomerase (COG0106; EC 5.3.1.16): A8O29_RS08190 (WP_125351997.1, 245 aa)
- HisF, Imidazole glycerol-phosphate, synthase subunit (COG0107; EC 4.3.2.10): A8O29_RS08185 (WP_125351998.1, 258 aa)
- HisH, Imidazole glycerol-phosphate synthase, glutamine amidotransferase subunit (COG0118; EC 4.3.2.10): A8O29_RS08195 (WP_125351996.1, 196 aa)
- HisB2, Imidazole glycerol-phosphate dehydratase (COG0131; EC 4.2.1.19): A8O29_RS08200 (WP_125351995.1, 355 aa)
- HisB1/GmhB, Histidinol phosphatase, HAD superfamily (COG0241; EC 3.1.3.15): A8O29_RS08200 (WP_125351995.1, 355 aa), A8O29_RS18605 (WP_125352723.1, 188 aa)
- HIS2, Histidinol phosphatase, PHP family (COG1387; EC 3.1.3.15): A8O29_RS14510 (WP_168713846.1, 245 aa)
- HisD, Histidinol dehydrogenase (COG0141; EC 1.1.1.23): A8O29_RS04590 (WP_168713880.1, 436 aa), A8O29_RS04615 (WP_125354891.1, 440 aa), A8O29_RS08210 (WP_125351993.1, 434 aa)

Pathway or system: Histidine biosynthesis.
